Glycolysis in Segatella copri

Class: Carbohydrate degradation. Proteins placed by automatic annotation (unreviewed entries).

Sub-pathway: D-glyceraldehyde 3-phosphate and glycerone phosphate from D-glucose
Step 2 of 4: glucose-6-phosphate isomerase (EC 5.3.1.9). Genes: pgi (F7D20_01995, A0A6A7W8H6)
  alpha-D-glucose 6-phosphate = beta-D-fructose 6-phosphate [RHEA:11816]
Step 3 of 4: diphosphate--fructose-6-phosphate 1-phosphotransferase (EC 2.7.1.90). Genes: pfp (F7D20_12540, A0A6A7WEC5)
  beta-D-fructose 6-phosphate + diphosphate = beta-D-fructose 1,6-bisphosphate + phosphate + H(+) [RHEA:13613]
Step 3 of 4: 6-phosphofructokinase (EC 2.7.1.11). Genes: pfkA (F7D20_07265, A0A6A7WB80)
  beta-D-fructose 6-phosphate + ATP = beta-D-fructose 1,6-bisphosphate + ADP + H(+) [RHEA:16109]

Sub-pathway: D-glyceraldehyde 3-phosphate from glycerone phosphate
Step 1 of 1: triose-phosphate isomerase (EC 5.3.1.1). Genes: tpiA (F7D20_05235, A0A6A7WA99)
  D-glyceraldehyde 3-phosphate = dihydroxyacetone phosphate [RHEA:18585]

Sub-pathway: pyruvate from D-glyceraldehyde 3-phosphate
Step 2 of 5: phosphoglycerate kinase (EC 2.7.2.3). Genes: pgk (F7D20_02925, A0A6A7W9B3)
  (2R)-3-phosphoglycerate + ATP = (2R)-3-phospho-glyceroyl phosphate + ADP [RHEA:14801]
Step 3 of 5: phosphoglycerate mutase (2,3-diphosphoglycerate-dependent) (EC 5.4.2.11); phosphoglycerate mutase (2,3-diphosphoglycerate-independent) (EC 5.4.2.12). Genes: gpmI (F7D20_09200, A0A6A7WCJ5)
  (2R)-2-phosphoglycerate = (2R)-3-phosphoglycerate [RHEA:15901]
Step 4 of 5: phosphopyruvate hydratase (EC 4.2.1.11). Genes: eno (F7D20_12775, A0A6A7WE94)
  (2R)-2-phosphoglycerate = phosphoenolpyruvate + H2O [RHEA:10164]
Step 5 of 5: pyruvate kinase (EC 2.7.1.40). Genes: pyk (F7D20_06870, A0A6A7WBH2)
  pyruvate + ATP = phosphoenolpyruvate + ADP + H(+) [RHEA:18157]
